MapMan bin: Photosynthesis > photophosphorylation > photosystem I > assembly and maintenance > assembly factor (YCF3)
Species: Solanum lycopersicum
Database: MapMan bin assignment (PLAZA 5.0)
Identifier: 1.1.4.3.3
Parent bin: Photosynthesis > photophosphorylation > photosystem I > assembly and maintenance

Genes assigned to this bin (2):
- Solyc00g500058.1
- Solyc00g500210.1
